Organism: Kribbella flavida DSM 17836, genome GCF_000024345.1 (Actinomycetota); 13 of 18 orthologous groups of one pathway present.

- GlpA, Glycerol-3-phosphate dehydrogenase (COG0578; EC 1.1.5.3): KFLA_RS00125 (WP_012917711.1, 513 aa), KFLA_RS15840 (WP_012920816.1, 570 aa)
- GpsA, Glycerol-3-phosphate dehydrogenase (COG0240; EC 1.1.1.94): KFLA_RS24040 (WP_012922421.1, 334 aa)
- DAK1, Dihydroxyacetone kinase (COG2376; EC 2.7.1.29;EC 2.7.1.121): KFLA_RS33100 (WP_012924206.1, 334 aa), KFLA_RS33105 (WP_012924207.1, 206 aa)
- GldA, Glycerol dehydrogenase (COG0371; EC 1.1.1.6): KFLA_RS07740 (WP_012919223.1, 372 aa)
- Idi, Isopentenyldiphosphate isomerase (COG1443; EC 5.3.3.2): KFLA_RS09330 (WP_012919537.1, 188 aa), KFLA_RS15965 (WP_012920840.1, 166 aa)
- LldD, Isopentenyl-diphosphate delta-isomerase (COG1304; EC 5.3.3.2): KFLA_RS21325 (WP_012921885.1, 403 aa), KFLA_RS30035 (WP_012923609.1, 375 aa), KFLA_RS30615 (WP_012923723.1, 346 aa), KFLA_RS31145 (WP_012923827.1, 383 aa)
- Dxr, 1-deoxy-D-xylulose 5-phosphate reductoisomerase (COG0743; EC 1.1.1.267): KFLA_RS14925 (WP_148256641.1, 450 aa)
- IspA, Geranylgeranyl pyrophosphate synthase (COG0142; EC 2.5.1.10): KFLA_RS14145 (WP_012920478.1, 357 aa), KFLA_RS19195 (WP_202796990.1, 346 aa), KFLA_RS21060 (WP_012921835.1, 368 aa), KFLA_RS31210 (WP_012923840.1, 340 aa)
- IspD, 2-C-methyl-D-erythritol 4-phosphate cytidylyltransferase (COG1211; EC 2.7.7.60): KFLA_RS05015 (WP_012918680.1, 233 aa)
- IspE, 4-diphosphocytidyl-2-C-methyl-D-erythritol 2-phosphate synthase (COG1947; EC 2.7.1.148): KFLA_RS28410 (WP_202797037.1, 309 aa)
- IspF, 2-C-methyl-D-erythritol 2,4-cyclodiphosphate synthase (COG0245; EC 4.6.1.12): KFLA_RS05020 (WP_148256876.1, 154 aa)
- IspG, 4-hydroxy-3-methylbut-2-enyl diphosphate synthase IspG/GcpE (COG0821; EC 1.17.7.1;EC 1.17.7.3): KFLA_RS14935 (WP_012920636.1, 383 aa)
- IspH, 4-Hydroxy-3-methylbut-2-enyl diphosphate reductase IspH (COG0761; EC 1.17.7.4): KFLA_RS21055 (WP_012921834.1, 334 aa), KFLA_RS27655 (WP_049797442.1, 340 aa)
Not found in this genome: PksG (COG3425), HMG1 (COG1257), ERG12 (COG1577), ERG8 (COG3890), MVD1 (COG3407)

Pathway or system: Isoprenoid biosynthesis.
